L-leucine biosynthesis in Propioniferax innocua

Class: Amino-acid biosynthesis. Proteins placed by automatic annotation (unreviewed entries).

Sub-pathway: L-leucine from 3-methyl-2-oxobutanoate
Step 1 of 4: 2-isopropylmalate synthase (EC 2.3.3.13). Genes: leuA (FB460_0541, A0A542ZQW8)
  3-methyl-2-oxobutanoate + acetyl-CoA + H2O = (2S)-2-isopropylmalate + CoA + H(+) [RHEA:21524]
Step 2 of 4: 3-isopropylmalate dehydratase (EC 4.2.1.33). Genes: leuC (FB460_2581, A0A542Z7F6), leuD (FB460_2582, A0A542Z7F9)
  (2R,3S)-3-isopropylmalate = (2S)-2-isopropylmalate [RHEA:32287]
Step 4 of 4: branched-chain-amino-acid transaminase (EC 2.6.1.42). Genes: FB460_2570 (A0A542Z7E9)
  L-leucine + 2-oxoglutarate = 4-methyl-2-oxopentanoate + L-glutamate [RHEA:18321]
  L-valine + 2-oxoglutarate = 3-methyl-2-oxobutanoate + L-glutamate [RHEA:24813]
  L-isoleucine + 2-oxoglutarate = (S)-3-methyl-2-oxopentanoate + L-glutamate [RHEA:24801]
